LOC103867515 targets (part 3 of 3)
Brassica rapa, PlantRegMap

Genes with the motif in their promoter, continued:
LOC103835400, LOC103856717, LOC103872835, LOC103842904, LOC103847264, LOC103846334, LOC103867948, LOC103853700, LOC103830635, LOC103856048, LOC103845968, LOC103861085, LOC103855686, LOC103873835, LOC103871069, LOC103868760, LOC103875287, LOC103858900, LOC103854797, LOC103846234, LOC103830210, LOC103871434, LOC103843375, LOC103870986, LOC103862411,
LOC103841286, LOC103841554, LOC103860065, LOC103834778, LOC103829381, LOC103837117, LOC103870130, LOC103838210, LOC103853831, LOC103852492, LOC103872895, LOC103855882, LOC103854684, LOC103841749, LOC103854560, LOC103841130, LOC103832457, LOC103828548, LOC103850602, LOC103834156, LOC103858685, LOC103874872, LOC103845672, LOC103867812, LOC103845276,
LOC103847914, LOC103835676, LOC103842254, LOC103859109, LOC103872609, LOC103854501, LOC103853818, LOC103874634, LOC103860081, LOC103858294, LOC103873201, LOC103827675, LOC103861416, LOC103844412, LOC103841075, LOC103829151, LOC103851318, LOC103861247, LOC103847043, LOC103855977, LOC103853221, LOC103874137, LOC103854940, LOC103874169, LOC103868558,
LOC103859404, LOC103845891, LOC103847273, LOC103837138, LOC103843679, LOC103853229, LOC103844092, LOC103867519, LOC103841209, LOC103874871, LOC103873735, LOC103851486, LOC103836006, LOC103850054, LOC103854771, LOC103845516, LOC103868498, LOC103870544, LOC103859419, LOC103844003, LOC103850700, LOC103848773, LOC103828657, LOC103831670, LOC103864129,
LOC103866365, LOC103847521, LOC103837748, LOC103859689, LOC103842559, LOC103855713, LOC103870262, LOC103856378, LOC103850098, LOC103831974, LOC103841148, LOC103875394, LOC103858246, LOC103870365, LOC103835391, LOC103872763, LOC103835904, LOC103851765, LOC103863997, LOC103835693, LOC103846270, LOC103861512, LOC103845240, LOC103853586, LOC103827638,
LOC103861118, LOC103839501, LOC103863374, LOC103828829, LOC103851547, LOC103859267, LOC103829960, LOC103845904, LOC103853578, LOC103836645, LOC103856689, LOC103842224, LOC103859293, LOC103840066, LOC103866538, LOC103828652, LOC103842854, LOC103864008, LOC103829841, LOC103857681, LOC103864119, LOC103843855, LOC103846690, LOC103852714, LOC103872142,
LOC103841699, LOC103870525, LOC103836025, LOC103858068, LOC103834128, LOC103837970, LOC103829116, LOC103834533, LOC103828109, LOC103861521, LOC103849467, LOC103854137, LOC103844603, LOC103861688, LOC103830144, LOC103861350, LOC103845721, LOC103866117, LOC103863348, LOC103851757, LOC103864389, LOC103839141, LOC103847236, LOC103831544, LOC103859260,
LOC103864740, LOC103841131, LOC103845145, LOC103869330, LOC103827803, LOC103848727, LOC103863042, LOC103831094, LOC103833737, LOC103843700, LOC103863853, LOC103837612, LOC103859554, LOC103842508, LOC103845916, LOC103837186, LOC103831597, LOC103868071, LOC103836630, LOC103839440, LOC103862709, LOC103833413, LOC103830654, LOC103851434, LOC103860950,
LOC103857361, LOC103853551, LOC103861040, LOC103840525, LOC103859864, LOC103867825, LOC103847555, LOC103845183, LOC103868847, LOC103827526, LOC103830543, LOC103873350, LOC103863092, LOC103874042, LOC103834640, LOC103874363, LOC103873568, LOC103842518, LOC103828752, LOC103867603, LOC103868279, LOC103866177, LOC103842855, LOC103845804, LOC103836464,
LOC103835800, LOC103831697, LOC103863613, LOC103845779, LOC103841134, LOC103830329, LOC103842090, LOC103873972, LOC103849481, LOC103872568, LOC103875430, LOC103837638, LOC103855760, LOC103870090, LOC103838294, LOC103862582, LOC103869018, LOC103847530, LOC103855654, LOC103843671, LOC103834372, LOC103841361, LOC103859286, LOC103874969, LOC103848545,
LOC103846294, LOC103830492, LOC103832557, LOC103859759, LOC103837310, LOC103848425, TRNAL-CAG, LOC103869796, LOC103827860, LOC103836414, LOC103828434, LOC103865604, LOC103845930, LOC103850575, LOC103832789, LOC103851216, LOC103833482, LOC103847139, LOC103836085, LOC103842873, LOC103842698, LOC103865377, LOC103827954, LOC103862206, LOC103857007,
LOC103837481, LOC103856291, LOC103868939, LOC103859011, LOC103830065, LOC103862927, LOC103840994, LOC103837974, LOC103850586, LOC103851724, LOC103832772, LOC103841808, LOC103861417, LOC103866074, LOC103871454, LOC103828498, LOC103847133, LOC103870456, LOC103871721, LOC103847051, LOC103829051, LOC103874680, LOC103834101, LOC103846463, LOC103834214,
LOC103860438, LOC103854469, LOC103851256, LOC103853336, LOC103862788, LOC103863363, LOC103863483, LOC103867200, LOC103827510, LOC103842991, LOC103829232, LOC103870929, LOC103855447, LOC103866519, LOC103840424, LOC103850285, LOC103854583, LOC103855617, LOC103843548, LOC103828137, LOC103857698, LOC103871359, LOC103829334, LOC103859434, LOC103874455,
LOC103835316, LOC103864305, LOC103858885, LOC103844828, LOC103832311, LOC103842046, LOC103828964, LOC103872636, LOC103835509, LOC103836638, LOC103873859, LOC103836190, LOC103851934, LOC103838059, LOC103831033, LOC103827573, LOC103862963, LOC103842971, LOC103837231, LOC103864558, LOC103865336, LOC103837976, LOC103870942, LOC103852906, LOC103873188,
LOC103833973, LOC103866760, LOC103847167, LOC103869852, LOC103871669, LOC103832066, LOC103864343, LOC103851183, LOC103849949, LOC103828565, LOC103834141, LOC103871921, LOC103872287, LOC103852235, LOC103854460, LOC103857066, LOC103857201, LOC103867792, LOC103840391, LOC103837077, LOC103855215, LOC103857578, LOC103843973, LOC103849811, LOC103849936,
LOC103860195, LOC103856434, LOC103863298, LOC103846523, LOC103847508, LOC103843816, LOC103858107, LOC103841579, LOC103856268, LOC103856720, LOC103828955, LOC103868471, LOC103864421, LOC103845003, LOC103831993, LOC103859616, LOC103862549, LOC103851867, LOC103846898, LOC103853559, LOC103852500, LOC103846367, LOC103834382, LOC103862719, LOC103861412,
LOC103844093, LOC103840163, LOC103851691, LOC103833076, LOC103846873, LOC103866030, LOC103850804, LOC103854078, LOC103859787, LOC103840022, LOC103840620, LOC103847085, LOC103830834, LOC103874339, LOC103831313, LOC103834044, LOC103840119, LOC103855929, LOC103870808, LOC103860812, LOC103834517, LOC103862182, LOC103874729, LOC103873923, LOC103868550,
LOC103868680, LOC103853172, LOC103864015, LOC103859949, LOC103847523, LOC103869595, LOC103866309, LOC103864263, LOC103832365, LOC103832954, LOC103864539, LOC103837643, LOC103831979, LOC103855973, LOC103846300, LOC103858135, LOC103867435, LOC103831658, LOC103830344, LOC103872035, LOC103870661, LOC103856249, LOC103847338, LOC103827616, LOC103842054,
LOC103828172, LOC103853422, LOC103853174, LOC103844851, LOC103857182, LOC103841694, LOC103847097, LOC103860644, LOC103859060, LOC103836441, LOC103831890, LOC103866383, LOC103847088, LOC103847420, LOC103847184, LOC103832397, LOC103832165, LOC103833828, LOC103828105, LOC103852869, LOC103844506, LOC103831720, LOC103864820, LOC103872434, LOC103871034,
LOC103829603, LOC103864842, LOC103873595, LOC103851269, LOC103866697, LOC103832556, LOC103850354, LOC103842178, LOC103860878, LOC103858600, LOC103842584, LOC103845230, LOC103848593, TRNAI-AAU, LOC103849292, LOC103841052, LOC103854676, LOC103861294, LOC103873714, LOC103856545, LOC103838238, LOC103857134, LOC103843274, LOC103830135, LOC103836802,
LOC103849421, LOC103839075, LOC103838095, LOC103854065, LOC103831307, LOC103864699, LOC103874579, LOC103834031, LOC103874516, LOC103858479, LOC103865764, LOC103849206, LOC103835280, LOC103855230, LOC103852060, LOC103866495, LOC103838946, LOC103874449, LOC103870294, LOC103868588, LOC103873088, LOC103860007, LOC103866207, LOC103846766, LOC103846428,
LOC103839723, LOC103830761, LOC103833577, LOC103829558, LOC103855936, LOC103859213, LOC103840431, LOC103860479, LOC103840181, LOC103873112, LOC103839718, LOC103832347, LOC103841360, LOC103842361, LOC103836491, LOC103856557, LOC103838718, LOC103868064, LOC103859128, LOC103864139, LOC103844178, LOC103848559, LOC103831682, LOC103854442, LOC103853782,
LOC103846430, LOC103865438, LOC103843356, LOC103862165, LOC103853248, LOC103860025, LOC103829893, LOC103853737, LOC103832350, LOC103831150, LOC103852375, LOC103873002, LOC103839046, LOC103829527, LOC103857406, LOC103867114, LOC103863427, LOC103842696, LOC103856456, LOC103843550, LOC103871068, LOC103859895, LOC103856761, LOC103869812, LOC103835112,
LOC103844636, LOC103838340, LOC103837868, LOC103868135, LOC103827888, LOC103837667, LOC103837776, LOC103873814, LOC103830890, LOC103842792, LOC103859166, LOC103836703, LOC103855416, LOC103859770, LOC103872566, LOC103856512, LOC103834083, LOC103855715, LOC103833726, LOC103835997, LOC103837503, LOC103872958, LOC103844426, LOC103872785, LOC103851737,
LOC103848069, LOC103867746, LOC103859542, LOC103850130, LOC103852897, LOC103841163, LOC103867629, LOC103850466, LOC103839370, LOC103871481, LOC103866504, LOC103840688, LOC103862412, LOC103862790, LOC103830661, LOC103873429, LOC103840913, LOC103853083, LOC103870927, LOC103853882, LOC103845099, LOC103850911, LOC103834686, LOC103834396, LOC103859401,
LOC103844234, LOC103846233, LOC103851788, LOC103845242, LOC103873803, LOC103873906, LOC103874045, LOC103839644, LOC103847861, LOC103855380, LOC103859761, LOC103841053, LOC103850909, LOC103873992, LOC103870806, LOC103859294, LOC103870693, LOC103840607, LOC103861630, LOC103848914, LOC103855405, LOC103857607, LOC103850074, LOC103874743, LOC103862970,
LOC103864077, LOC103858892, LOC103865027, LOC103858687, LOC103872606, LOC103841319, LOC103837613, LOC103863315, LOC103859167, LOC103838256, LOC103830755, LOC103846984, LOC103867175, LOC103846299, LOC103850584, LOC103861866, LOC103839813, LOC103873865, LOC103855704, LOC103865704, LOC103850402, LOC103833599, LOC103865542, LOC103860691, LOC103834005,
LOC103832474, LOC103833977, LOC103832483, LOC103858296, LOC103863118, LOC103847716, LOC103829790, LOC103847086, LOC103837961, LOC103860558, LOC103858682, LOC103849454, LOC103869257, LOC103838328, LOC103858979, LOC103841851, LOC103851924, LOC103850233, LOC103832959, LOC103859308, LOC103866249, LOC103846377, LOC103837076, LOC103859124, LOC103854362,
LOC103862879, LOC103850724, LOC103828817, LOC103836037, LOC103858883, LOC103828837, LOC103874757, LOC103874525, LOC103848400, LOC103862828, LOC103829196, LOC103871139, LOC103843505, LOC103833405, LOC103828822, LOC103836044, LOC103862928, LOC103832827, LOC103854672, LOC103866990, LOC103847419, LOC103842255, LOC103854942, LOC103859846, LOC103830278,
LOC103844259, LOC103872164, LOC103867358, LOC103839955, LOC103853859, LOC103855586, LOC103851022, LOC103838306, LOC103838138, LOC103872275, LOC103874523, LOC103863485, LOC103841740, LOC103849634, LOC103870253, LOC103832441, LOC103830554, LOC103833566, LOC103837802, LOC103852111, LOC103846498, LOC103850610, LOC103859102, LOC103860172, LOC103861735,
LOC103856522, LOC103856858, LOC103831863, LOC103855607, LOC103859725, LOC103874210, LOC103873951, LOC103860777, LOC103834277, LOC103832011, LOC103865658, LOC103873281, LOC103849290, LOC103866626, LOC103870624, LOC103841073, LOC103873331, LOC103829152, LOC103832921, LOC103851540, LOC103839067, LOC103868051, LOC103868233, LOC103855833, LOC103855445,
LOC103844374, LOC103832306, LOC103850901, LOC103830395, LOC103874163, LOC103848501, LOC103875220, LOC103838853, LOC103865722, LOC103866819, LOC103844258, LOC103862325, LOC103827523, LOC103859322, LOC103833982, LOC103866328, LOC103874225, LOC103858779, LOC103832205, LOC103848569, LOC103850873, LOC103872886, LOC103839763, LOC103868285, LOC103842514,
LOC103862621, LOC103850620, LOC103850096, LOC103837904, LOC103868372, LOC103873303, LOC103833218, LOC103832866, LOC103863245, LOC103852457, LOC103841216, LOC103841666, LOC103853299, LOC103848908, LOC103866175, LOC103848816, LOC103874041, LOC103859411, LOC103872846, LOC103842358, LOC103831113, LOC103850780, LOC103842676, LOC103875251, LOC103861891,
LOC103834528, LOC103837525, LOC103870195, LOC103829517, LOC103864105, LOC103831909, LOC103859653, LOC103853281, LOC103857745, LOC103834312, LOC103854186, LOC103875161, LOC103853990, LOC103834113, LOC103854554, LOC103854511, LOC103831860, LOC103837051, LOC103847475, LOC103837852, LOC103841482, LOC103839464, LOC103850377, LOC103834865, LOC103851023,
LOC103869884, LOC103874907, LOC103847330, LOC103828437, LOC103875223, LOC103850359, LOC103872031, LOC103872336, LOC103859682, LOC103845603, LOC103846076, LOC103827656, LOC103846760, LOC103875416, LOC103851933, LOC103830504, LOC103834966, LOC103870493, LOC103860366, LOC103859800, LOC103853464, LOC103866501, LOC103871539, LOC103853266, LOC103851228,
LOC103854318, LOC103845001, LOC103855290, LOC103856126, LOC103827515, LOC103836697, LOC103852628, LOC103827837, LOC103862613, LOC103837950, LOC103844149, LOC103856869, LOC103842952, LOC103845143, LOC103872080, LOC103868152, LOC103845335, LOC103829004, LOC103839903, LOC103856579, TRNASTOP-CUA, LOC103875140, LOC103835965, LOC103835242, LOC103832842,
LOC103847350, LOC103850850, LOC103869485, LOC103859765, LOC103844297, LOC103827856, LOC103873111, LOC103873881, LOC103831018, LOC103837204, LOC103847962, LOC103872617, LOC103835238, LOC103854436, LOC103852551, LOC103841143, LOC103832461, LOC103864851, LOC103853752, LOC103846757, LOC103870888, LOC103867396, LOC103869413, LOC103864356, LOC103839189,
LOC103868098, LOC103852278, LOC103842276, LOC103856168, LOC103870345, LOC103848580, LOC103858432, LOC103869793, LOC103839812, LOC103848699, LOC103854266, LOC103845791, LOC103870829, LOC103840487, LOC103852945, LOC103839354, LOC103861136, LOC103857146, LOC103861314, LOC103853790, LOC103872569, LOC103836489, LOC103843588, LOC103839476, LOC103835768,
LOC103845247, LOC103830141, LOC103834721, LOC103841129, LOC103853545, LOC103857077, LOC103856055, LOC103843186, LOC103869407, LOC103841587, LOC103862316, LOC103859855, LOC103874402, LOC103854489, LOC103834696, LOC103862679, LOC103849145, LOC103866402, LOC103854138, LOC103834426, LOC103830968, LOC103845253, LOC103856897, LOC103851721, LOC103856985,
LOC103832579, LOC103830093, LOC103847347, LOC103838881, LOC103867968, LOC103856835, LOC103868969, LOC103868037, LOC103830444, LOC103831484, LOC103835101, LOC103846643, TRNAP-UGG, LOC103844010, LOC103845000, LOC103841818, LOC103875353, LOC103861214, LOC103866102, LOC103848837, LOC103850153, LOC103864046, LOC103848862, LOC103860158, LOC103844013,
LOC103830844, LOC103873170, LOC103835652, LOC103829460, LOC103847173, LOC103868793, LOC103851720, LOC103869362, LOC103836198, LOC103860626, LOC103854463, LOC103865589, LOC103849859, LOC103869449, LOC103831019, LOC103855455, LOC103830986, LOC103843500, LOC103848711, LOC103845875, LOC103851606, LOC103861764, LOC103834135, LOC103845117, LOC103853864,
LOC103869461, LOC103858307, LOC103837052, LOC103858800, LOC103873310, LOC103838005, LOC103844332, LOC103832342, LOC103868237, LOC103843518, LOC103866593, LOC103860697, LOC103829453, LOC103846352, LOC103870938, LOC103843422, LOC103868671, LOC103842429, LOC103857242, LOC103833703, LOC103865051, LOC103875244, LOC103851798, LOC103870778, LOC103842879,
LOC103869815, LOC103873861, LOC103849661, LOC103854661, LOC103839574, LOC103854382, LOC103842525, LOC103861510, LOC103868496, LOC103842199, LOC103845615, LOC103837320, LOC103861160, TRNAR-ACG, LOC103830501, LOC103842306, LOC103866853, LOC103839928, LOC103833168, LOC103864054, LOC103864545, LOC103830622, LOC103865746, LOC103845272, LOC103831780,
LOC103849773, LOC103856187, LOC103842938, LOC103850513, LOC103857886, LOC103845307, LOC103866714, LOC103830759, LOC103845826, LOC103855135, LOC103873407, LOC103868911, LOC103832847, LOC103851268, LOC103830713, LOC103855867, LOC103862267, LOC103839105, LOC103836938, LOC103860154, LOC103845765, LOC103832375, LOC103834441, LOC103840263, LOC103844873,
LOC103846293, LOC103831911, LOC103844270, LOC103870207, LOC103841689, LOC103838534, LOC103837268, LOC103841649, LOC103867471, LOC103846072, LOC103840970, LOC103838518, LOC103839601, LOC103848231, LOC103840978, LOC103857659, LOC103865311, LOC103856395, LOC103842108, LOC103837515, LOC103835830, LOC103866607, LOC103834230, LOC103866240, TRNAP-AGG,
LOC103873224, LOC103843672, LOC103843666, LOC103833187, LOC103869566, LOC103835739, LOC103850293, LOC103868877, LOC103852034, LOC103838672, LOC103832884, LOC103850077, LOC103845235, LOC103829429, LOC103833787, LOC103856513, LOC103861911, LOC103872709, LOC103874382, LOC103838079, LOC103844331, LOC103834566, LOC103830281, LOC103840155, LOC103849830,
LOC103852684, LOC103836163, LOC103867039, LOC103831659, LOC103839068, LOC103859834, LOC103870348, LOC103860771, LOC103844344, LOC103869460, LOC103855404, LOC103846098, LOC103830372, LOC103862727, LOC103849728, LOC103844091, LOC103841785, LOC103848214, LOC103836590, LOC103871597, LOC103846194, LOC103859047, LOC103865340, LOC103867776, LOC103846034,
LOC103873001, LOC103844604, LOC103866654, LOC103867900, LOC103864563, LOC103854144, LOC103874085, LOC103868945, LOC103862774, LOC103871885, LOC103868608, LOC103869929, LOC103855893, LOC103842092, LOC103854514, LOC103857243, LOC103832540, LOC103836514, LOC103865283, LOC103858562, LOC103835147, LOC103843612, LOC103836707, LOC103874799, LOC103854633,
LOC103870988, LOC103868567, LOC103834038, LOC103862233, LOC103865786, LOC103856576, LOC103848195, LOC103837370, LOC103872024, LOC103865559, LOC103856111, LOC103843515, LOC103859466, LOC103870304, LOC103842045, LOC103835863, LOC103842414, LOC103874313, LOC103850708, LOC103829038, LOC103861949, LOC103851541, LOC103874426, LOC103829636, LOC103858861,
LOC103852014, LOC103844672, TRNAG-CCC, LOC103844997, LOC103870586, LOC103850585, LOC103833399, LOC103845084, LOC103841656, LOC103863467, LOC103847487, LOC103872643, LOC103841346, LOC103845100, LOC103849000, LOC103840190, LOC103848188, LOC103849909, LOC103849710, LOC103854470, LOC103842212, LOC103845035, LOC103859959, LOC103842445, LOC103847841,
LOC103873357, LOC103869016, LOC103871858, LOC103851811, LOC103870742, LOC103862094, LOC103845631, LOC103845415, LOC103872613, LOC103842851, LOC103860386, LOC103845645, LOC103841437, LOC103845662, LOC103834752, LOC103858689, LOC103835621, LOC103863277, LOC103872950, LOC103831793, LOC103866464, LOC103845519, LOC103845980, LOC103869412, LOC103862890,
LOC103851631, LOC103863979, LOC103855131, LOC103859104, LOC103847073, LOC103857487, LOC103859808, LOC103850983
